MapMan bin: RNA biosynthesis > DNA-binding transcriptional regulation > helix-turn-helix DNA-binding domain > MYB  transcription factor family > R2R3-MYB transcription factor family > subgroup-4 transcription factor
Species: Solanum tuberosum
Database: MapMan bin assignment (Mercator4 v7, UniTato)
Identifier: 14.5.3.9.2.4
Parent bin: RNA biosynthesis > DNA-binding transcriptional regulation > helix-turn-helix DNA-binding domain > MYB  transcription factor family > R2R3-MYB transcription factor family

Genes assigned to this bin (3):
- Soltu.DM.01G051040
- Soltu.DM.06G020450
- Soltu.DM.10G017480
